Organism: Streptomyces broussonetiae. Proteins placed by automatic annotation (unreviewed entries).

Sub-pathway: 7,8-diaminononanoate from 8-amino-7-oxononanoate (SAM route)
Step 1 of 1: adenosylmethionine--8-amino-7-oxononanoate transaminase (EC 2.6.1.62). Genes: bioA (GQF42_08655, A0A6I6N4Q4)
  (8S)-8-amino-7-oxononanoate + S-adenosyl-L-methionine = S-adenosyl-4-methylsulfanyl-2-oxobutanoate + (7R,8S)-7,8-diammoniononanoate [RHEA:16861]

Sub-pathway: biotin from 7,8-diaminononanoate
Step 1 of 2: dethiobiotin synthase (EC 6.3.3.3). Genes: bioD (GQF42_08660, A0A6I6N306)
  (7R,8S)-7,8-diammoniononanoate + CO2 + ATP = (4R,5S)-dethiobiotin + ADP + phosphate + 3 H(+) [RHEA:15805]
Step 2 of 2: biotin synthase (EC 2.8.1.6). Genes: bioB (GQF42_08650, A0A6I6N3D0)
  (4R,5S)-dethiobiotin + (sulfur carrier)-SH + 2 reduced [2Fe-2S]-[ferredoxin] + 2 S-adenosyl-L-methionine = (sulfur carrier)-H + biotin + 2 5'-deoxyadenosine + 2 L-methionine + 2 oxidized [2Fe-2S]-[ferredoxin] [RHEA:22060]

Pathway: biotin biosynthesis (cofactor biosynthesis) in Streptomyces broussonetiae.
